# Cell wall organisation > pectin > xylogalacturonan

Organism: Beta vulgaris
Source: MapMan bin assignment (PLAZA 5.0)

Cell wall organisation > pectin > xylogalacturonan > biosynthesis (4):
EL10Ac8g18734, EL10Ac2g04193, EL10Ac7g16749, EL10Ac7g17059

Identifier: 21.3.4
Parent bin: Cell wall organisation > pectin
Child terms with annotated genes: Cell wall organisation > pectin > xylogalacturonan > biosynthesis (4)
